Organism: Brassica oleracea
Source: MapMan bin assignment (PLAZA 5.0)

Genes assigned to this bin (1):
- BolC9t60117H

MapMan bin: Cell cycle organisation > DNA replication > endoreduplication > somatic DNA topoisomerase VI complex > subunit TOP6A
Identifier: 13.2.6.1.1
Parent bin: Cell cycle organisation > DNA replication > endoreduplication > somatic DNA topoisomerase VI complex
